Triacylglycerol biosynthesis in Rasamsonia emersonii CBS 393.64

Class: Glycerolipid metabolism. Proteins placed by automatic annotation (unreviewed entries).

Member: diacylglycerol O-acyltransferase (EC 2.3.1.20). Genes: T310_4830 (A0A0F4YS69)
  an acyl-CoA + a 1,2-diacyl-sn-glycerol = a triacyl-sn-glycerol + CoA [RHEA:10868]
